A KEGG organism pathway
Organism: Liquorilactobacillus hordei (Prokaryotes > Bacteria > Bacilli > Liquorilactobacillus)
Genes are placed on KEGG's reference pathway by orthology. The organism may not use every step.

## Reactions
4-Methylbenzyl alcohol => p-Tolualdehyde. 4-Methylbenzyl alcohol + NAD+ <=> p-Tolualdehyde + NADH + H+ (R05282, EC 1.1.1.90). Catalysed by aryl-alcohol dehydrogenase: BSQ49_10820.
2-Methylbenzyl alcohol => 2-Methylbenzaldehyde. 2-Methylbenzyl alcohol + NAD+ <=> 2-Methylbenzaldehyde + NADH + H+ (R05348, EC 1.1.1.90). Catalysed by aryl-alcohol dehydrogenase: BSQ49_10820.
3-Methylbenzyl alcohol => 3-Methylbenzaldehyde. 3-Methylbenzyl alcohol + NAD+ <=> 3-Methylbenzaldehyde + NADH + H+ (R05347, EC 1.1.1.90). Catalysed by aryl-alcohol dehydrogenase: BSQ49_10820.
4-Methylcatechol => 2-Hydroxy-5-methyl-cis,cis-muconic semialdehyde. 4-Methylcatechol + Oxygen <=> 2-Hydroxy-5-methyl-cis,cis-muconic semialdehyde (R05295, EC 1.13.11.2). Catalysed by catechol 2,3-dioxygenase: BSQ49_10685.
2-Hydroxy-5-methyl-cis,cis-muconate <=> 2-Oxo-5-methyl-cis-muconate (R05389, EC 5.3.2.6). Catalysed by 4-oxalocrotonate tautomerase: BSQ49_04735.
2,3-Dihydroxytoluene => 2-Hydroxy-6-keto-2,4-heptadienoate. 2,3-Dihydroxytoluene + Oxygen <=> 2-Hydroxy-6-keto-2,4-heptadienoate (R04089, EC 1.13.11.2). Catalysed by catechol 2,3-dioxygenase: BSQ49_10685.

Name of this pathway: Xylene degradation - Liquorilactobacillus hordei
KEGG pathway lhw00622
Class: Metabolism > Xenobiotics biodegradation and metabolism
